Organism: Luminiphilus syltensis NOR5-1B. Proteins placed by automatic annotation (unreviewed entries).

Member: phosphatidylglycerol--prolipoprotein diacylglyceryl transferase (EC 2.5.1.145). Genes: lgt (NOR51B_2719, B8KU42)
  L-cysteinyl-[prolipoprotein] + a 1,2-diacyl-sn-glycero-3-phospho-(1'-sn-glycerol) = an S-1,2-diacyl-sn-glyceryl-L-cysteinyl-[prolipoprotein] + sn-glycerol 1-phosphate + H(+) [RHEA:56712]

Pathway: lipoprotein biosynthesis (diacylglyceryl transfer) (protein modification) in Luminiphilus syltensis NOR5-1B.
